Photosynthesis > photophosphorylation > photosystem II > photosynthetic acclimation > regulatory phosphorylation > phosphatase (PBCP)
Zea mays, MapMan bin assignment (MapMan store resource 537)

Identifier: 1.1.1.5.1.4
Parent bin: Photosynthesis > photophosphorylation > photosystem II > photosynthetic acclimation > regulatory phosphorylation

Genes assigned to this bin (1):
- LOC100282081 (uncharacterized LOC100282081)
